One subsystem of AGORA2 Tessaracoccus massiliensis SIT6, a genome-scale metabolic model of Tessaracoccus massiliensis SIT6, version 2.01: 129 reactions and 15 genes.

1. 1-tetradecanoyl-sn-glycerol 3-phosphate O-acyltransferase (n-C12:0), EC 2.3.1.51
   1-acyl-sn-glycerol 3-phosphate(2-) + Dodecanoyl-ACP (n-C12:0ACP) → acyl carrier protein + 1,2-didodecanoyl-sn-glycerol 3-phosphate  (cytosol)
   Genes: BN1186_RS03825 or BN1186_RS14285 or BN1186_RS13785

2. 2-methylbutanoyl-CoA[acyl-carrier-protein] transferase, EC 2.3.1.180
   2-methylbutanoyl-CoA(4-) + acyl carrier protein ⇌ 2-methylbutanoyl-ACP,2-methylbutyryl-ACP + CoA  (cytosol)
   Genes: BN1186_RS12975

3. 14-methyl-hexa-decanoyl-ACP[acyl-carrier-protein] transferase, EC 2.3.1.180
   14-methyl-hexa-decanoyl-ACP + CoA ⇌ acyl carrier protein + fa12coa,Anteiso-C17:0 CoA Anteisoheptadecanoyl-CoA  (cytosol)
   Genes: BN1186_RS12975

4. 12-methyl-tetra-decanoyl-ACP[acyl-carrier-protein] transferase, EC 2.3.1.180
   12-methyl-tetra-decanoyl-ACP + CoA ⇌ acyl carrier protein + fa4coa,Anteiso-C15:0 CoA Anteisopentadecanoyl-CoA  (cytosol)
   Genes: BN1186_RS12975

5. 2-methylpropionyl-CoA[acyl-carrier-protein] transferase, EC 2.3.1.180
   acyl carrier protein + isobutyryl-CoA(4-) ⇌ 2-methylpropionyl-ACP,isobutyryl-ACP + CoA  (cytosol)
   Genes: BN1186_RS12975

6. 14-methyl-pentadecanoyl-ACP[acyl-carrier-protein] transferase, EC 2.3.1.180
   14-methyl-pentadecanoyl-ACP + CoA ⇌ acyl carrier protein + fa6coa,Iso-C16:0 CoA Isohexadecanoyl-CoA  (cytosol)
   Genes: BN1186_RS12975

7. 15-methyl-hexa-decanoyl-ACP[acyl-carrier-protein] transferase, EC 2.3.1.180
   15-methyl-hexa-decanoyl-ACP + CoA ⇌ acyl carrier protein + fa11coa, Iso-C17:0 CoA Isoheptadecanoyl-CoA  (cytosol)
   Genes: BN1186_RS12975

8. 13-methyl-tetra-decanoyl-ACP[acyl-carrier-protein] transferase, EC 2.3.1.180
   13-methyl-tetra-decanoyl-ACP + CoA ⇌ acyl carrier protein + fa3coa,Iso-C15:0 CoA Isopentadecanoyl-CoA  (cytosol)
   Genes: BN1186_RS12975

9. 12-methyl-tridecanoyl-ACP[acyl-carrier-protein] transferase, EC 2.3.1.180
   12-methyl-tridecanoyl-ACP + CoA ⇌ acyl carrier protein + fa1coa,Iso-C14:0 CoA Isotetradecanoyl-CoA  (cytosol)
   Genes: BN1186_RS12975

10. 3-methylbutanoyl-CoA[acyl-carrier-protein] transferase, EC 2.3.1.180
   acyl carrier protein + Isovaleryl-CoA ⇌ 3-methylbutanoyl-ACP,isovaleryl-ACP + CoA  (cytosol)
   Genes: BN1186_RS12975

11. hexadecanoyl-ACP[acyl-carrier-protein] transferase, EC 2.3.1.180
   CoA + Palmitoyl-ACP (n-C16:0ACP) ⇌ acyl carrier protein + Palmitoyl-CoA (n-C16:0CoA)  (cytosol)
   Genes: BN1186_RS12975

12. stearyl-ACP[acyl-carrier-protein] transferase, EC 2.3.1.180
   CoA + Octadecanoyl-ACP (n-C18:0ACP) ⇌ acyl carrier protein + Stearoyl-CoA (n-C18:0CoA)  (cytosol)
   Genes: BN1186_RS12975

13. tetradecanoyl-ACP[acyl-carrier-protein] transferase, EC 2.3.1.180
   CoA + Myristoyl-ACP (n-C14:0ACP) ⇌ acyl carrier protein + Tetradecanoyl-CoA (n-C14:0CoA)  (cytosol)
   Genes: BN1186_RS12975

14. myristoyl-1-acylglycerol-3-phosphate O-acyltransferase, EC 2.3.1.51
   1-tetradecanoyl-sn-glycerol 3-phosphate + Tetradecanoyl-CoA (n-C14:0CoA) → CoA + 1,2-ditetradecanoyl-sn-glycerol 3-phosphate  (cytosol)
   Genes: BN1186_RS03825 or BN1186_RS14285 or BN1186_RS13785

15. CDP-diacylglycerol synthetase (n-C14:0), EC 2.7.7.41
   CTP + H+ + 1,2-ditetradecanoyl-sn-glycerol 3-phosphate → CDP-1,2-ditetradecanoylglycerol + Diphosphate  (cytosol)
   Genes: BN1186_RS11125

16. Phosphatidylglycerol synthase (n-C14:0), EC 2.7.8.5
   CDP-1,2-ditetradecanoylglycerol + Glycerol 3-phosphate → CMP + H+ + Phosphatidylglycerophosphate (ditetradecanoyl, n-C14:0)  (cytosol)
   Genes: BN1186_RS12435 or BN1186_RS13750

17. stearoyl-1-acylglycerol-3-phosphate O-acyltransferase, EC 2.3.1.51
   1-octadecanoyl-sn-glycerol 3-phosphate + Stearoyl-CoA (n-C18:0CoA) → CoA + 1,2-dioctadecanoyl-sn-glycerol 3-phosphate  (cytosol)
   Genes: BN1186_RS14285 or BN1186_RS13785 or BN1186_RS03825

18. CDP-diacylglycerol synthetase (n-C18:0), EC 2.7.7.41
   CTP + H+ + 1,2-dioctadecanoyl-sn-glycerol 3-phosphate → CDP-1,2-dioctadecanoylglycerol + Diphosphate  (cytosol)
   Genes: BN1186_RS11125

19. Phosphatidylglycerol synthase (n-C18:0), EC 2.7.8.5
   CDP-1,2-dioctadecanoylglycerol + Glycerol 3-phosphate → CMP + H+ + Phosphatidylglycerophosphate (dioctadecanoyl, n-C18:0)  (cytosol)
   Genes: BN1186_RS12435 or BN1186_RS13750

20. phosphatidylglycerol phosphate phosphatase (n-C18:0), EC 3.1.3.27
   H2O + Phosphatidylglycerophosphate (dioctadecanoyl, n-C18:0) → Phosphatidylglycerol (dioctadecanoyl, n-C18:0) + phosphate  (cytosol)

21. stearoyl-cardiolipin synthase, EC 2.7.8.-
   2 Phosphatidylglycerol (dioctadecanoyl, n-C18:0) ⇌ cardiolipin (tetraoctadecanoyl, n-C18:0) + Glycerol  (cytosol)
   Genes: BN1186_RS04135 or BN1186_RS04760

22. myristoyl-cardiolipin synthase, EC 2.7.8.-
   2 Phosphatidylglycerol (ditetradecanoyl, n-C14:0) ⇌ cardiolipin (tetratetradecanoyl, n-C14:0) + Glycerol  (cytosol)
   Genes: BN1186_RS04760 or BN1186_RS04135

23. palmitoyl-cardiolipin synthase, EC 2.7.8.-
   2 Phosphatidylglycerol (dihexadecanoyl, n-C16:0) ⇌ cardiolipin (tetrahexadecanoyl, n-C16:0) + Glycerol  (cytosol)
   Genes: BN1186_RS04760 or BN1186_RS04135

24. anteisopentadecanoyl-cardiolipin synthase, EC 2.7.8.-
   2 Phosphatidylglycerol (12-methyl-tetradecanoyl, anteiso-C15) ⇌ cardiolipin (12-methyl-tetradecanoyl, anteiso-C15) + Glycerol  (cytosol)
   Genes: BN1186_RS04760 or BN1186_RS04135

25. anteisoheptadecanoyl-cardiolipin synthase, EC 2.7.8.-
   2 Phosphatidylglycerol (14-methyl-hexadecanoyl, anteiso-C17) ⇌ cardiolipin (14-methyl-hexadecanoyl, anteiso-C17) + Glycerol  (cytosol)
   Genes: BN1186_RS04135 or BN1186_RS04760

26. isotetradecanoyl-cardiolipin synthase, EC 2.7.8.-
   2 Phosphatidylglycerol (12-methyltridecanoyl, iso-C14) ⇌ cardiolipin (12-methyl-tridecanoyl, iso-C14) + Glycerol  (cytosol)
   Genes: BN1186_RS04135 or BN1186_RS04760

27. isopentadecanoyl-cardiolipin synthase, EC 2.7.8.-
   2 Phosphatidylglycerol (13-methyltetradecanoyl, iso-C15) ⇌ cardiolipin (13-methyl-tetradecanoyl, iso-C15) + Glycerol  (cytosol)
   Genes: BN1186_RS04760 or BN1186_RS04135

28. isohexadecanoyl-cardiolipin synthase, EC 2.7.8.-
   2 Phosphatidylglycerol (14-methylpentadecanoyl, iso-C16) ⇌ cardiolipin (14-methyl-pentadecanoyl, iso-C16) + Glycerol  (cytosol)
   Genes: BN1186_RS04135 or BN1186_RS04760

29. isoheptadecanoyl-cardiolipin synthase, EC 2.7.8.-
   2 Phosphatidylglycerol (15-methyl-hexadecanoyl, iso-C17) ⇌ cardiolipin (15-methyl-hexadecanoyl, iso-C17) + Glycerol  (cytosol)
   Genes: BN1186_RS04760 or BN1186_RS04135

30. Glycerol Kinase, EC 2.7.1.30
   ATP + Glycerol → ADP + Glycerol 3-phosphate + H+  (cytosol)
   Genes: BN1186_RS15080

31. anteisoheptadecanoyl-glycerol-3-phosphate O-acyltransferase, EC 2.3.1.15
   fa12coa,Anteiso-C17:0 CoA Anteisoheptadecanoyl-CoA + Glycerol 3-phosphate → 1-anteisoheptadecanoyl-sn-glycerol 3-phosphate (14-methyl-hexadecanoyl, anteiso-C17) + CoA  (cytosol)

32. anteisoheptadecanoyl-1-acylglycerol-3-phosphate O-acyltransferase, EC 2.3.1.51
   1-anteisoheptadecanoyl-sn-glycerol 3-phosphate (14-methyl-hexadecanoyl, anteiso-C17) + fa12coa,Anteiso-C17:0 CoA Anteisoheptadecanoyl-CoA → CoA + 1,2-dianteisoheptadecanoyl-sn-glycerol 3-phosphate (14-methyl-hexadecanoyl, anteiso-C17)  (cytosol)
   Genes: BN1186_RS14285 or BN1186_RS13785 or BN1186_RS03825

33. anteisoheptadecanoyl-phosphatidate cytidylyltransferase, EC 2.7.7.41
   CTP + H+ + 1,2-dianteisoheptadecanoyl-sn-glycerol 3-phosphate (14-methyl-hexadecanoyl, anteiso-C17) → CDP-1,2-dianteisoheptadecanoylglycerol (14-methyl-hexadecanoyl, anteiso-C17) + Diphosphate  (cytosol)
   Genes: BN1186_RS11125

34. anteisoheptadecanoyl-CDPdiacylglycerolsn-glycerol-3-phosphate 3-phosphatidyltransferase, EC 2.7.8.5
   CDP-1,2-dianteisoheptadecanoylglycerol (14-methyl-hexadecanoyl, anteiso-C17) + Glycerol 3-phosphate → CMP + H+ + Phosphatidylglycerophosphate (14-methyl-hexadecanoyl, anteiso-C17)  (cytosol)
   Genes: BN1186_RS13750 or BN1186_RS12435

35. anteisoheptadecanoyl-Phosphatidylglycerophosphate phosphohydrolase, EC 3.1.3.27
   H2O + Phosphatidylglycerophosphate (14-methyl-hexadecanoyl, anteiso-C17) → Phosphatidylglycerol (14-methyl-hexadecanoyl, anteiso-C17) + phosphate  (cytosol)

36. anteisoheptadecanoyl-CDPdiacylglycerol-serine O-phosphatidyltransferase, EC 2.7.8.8
   CDP-1,2-dianteisoheptadecanoylglycerol (14-methyl-hexadecanoyl, anteiso-C17) + L-serine → CMP + H+ + Phosphatidylserine (14-methyl-hexadecanoyl, anteiso-C17)  (cytosol)

37. anteisoheptadecanoyl-phosphatidylserine decarboxylase, EC 4.1.1.65
   H+ + Phosphatidylserine (14-methyl-hexadecanoyl, anteiso-C17) → CO2 + Phosphatidylethanolamine (14-methyl-hexadecanoyl, anteiso-C17)  (cytosol)

38. anteisoheptadecanoyl-phosphatidic acid phosphatase, EC 3.1.3.4
   H2O + 1,2-dianteisoheptadecanoyl-sn-glycerol 3-phosphate (14-methyl-hexadecanoyl, anteiso-C17) → 1,2-Dianteisoheptadecanoyl-sn-glycerol + phosphate  (cytosol)

39. anteisoheptadecanoyl-UDP-glucosyltransferase (monoglucosyl)
   1,2-Dianteisoheptadecanoyl-sn-glycerol + UDPglucose ⇌ H+ + Monoglucosyl-1,2 dianteisoheptadecanoylglycerol + UDP  (cytosol)

40. anteisoheptadecanoyl-UDP-glucosyltransferase (diglucosyl)
   Monoglucosyl-1,2 dianteisoheptadecanoylglycerol + UDPglucose ⇌ Diglucosyl-1,2 dianteisoheptadecanoylglycerol + H+ + UDP  (cytosol)

41. isoheptadecanoyl-glycerol-3-phosphate O-acyltransferase, EC 2.3.1.15
   Glycerol 3-phosphate + fa11coa, Iso-C17:0 CoA Isoheptadecanoyl-CoA → 1-isoheptadecanoyl-sn-glycerol 3-phosphate (15-methyl-hexadecanoyl, iso-C17) + CoA  (cytosol)

42. isoheptadecanoyl-1-acylglycerol-3-phosphate O-acyltransferase, EC 2.3.1.51
   1-isoheptadecanoyl-sn-glycerol 3-phosphate (15-methyl-hexadecanoyl, iso-C17) + fa11coa, Iso-C17:0 CoA Isoheptadecanoyl-CoA → CoA + 1,2-diisoheptadecanoyl-sn-glycerol 3-phosphate (15-methyl-hexadecanoyl, iso-C17)  (cytosol)
   Genes: BN1186_RS14285 or BN1186_RS13785 or BN1186_RS03825

43. isoheptadecanoyl-phosphatidate cytidylyltransferase, EC 2.7.7.41
   CTP + H+ + 1,2-diisoheptadecanoyl-sn-glycerol 3-phosphate (15-methyl-hexadecanoyl, iso-C17) → CDP-1,2-diisoheptadecanoylglycerol (15-methyl-hexadecanoyl, iso-C17) + Diphosphate  (cytosol)
   Genes: BN1186_RS11125

44. isoheptadecanoyl-CDPdiacylglycerolsn-glycerol-3-phosphate 3-phosphatidyltransferase, EC 2.7.8.5
   CDP-1,2-diisoheptadecanoylglycerol (15-methyl-hexadecanoyl, iso-C17) + Glycerol 3-phosphate → CMP + H+ + Phosphatidylglycerophosphate (15-methyl-hexadecanoyl, iso-C17)  (cytosol)
   Genes: BN1186_RS13750 or BN1186_RS12435

45. isoheptadecanoyl-Phosphatidylglycerophosphate phosphohydrolase, EC 3.1.3.27
   H2O + Phosphatidylglycerophosphate (15-methyl-hexadecanoyl, iso-C17) → Phosphatidylglycerol (15-methyl-hexadecanoyl, iso-C17) + phosphate  (cytosol)

46. isoheptadecanoyl-CDPdiacylglycerol-serine O-phosphatidyltransferase, EC 2.7.8.8
   CDP-1,2-diisoheptadecanoylglycerol (15-methyl-hexadecanoyl, iso-C17) + L-serine → CMP + H+ + Phosphatidylserine (15-methyl-hexadecanoyl, iso-C17)  (cytosol)

47. isoheptadecanoyl-phosphatidylserine decarboxylase, EC 4.1.1.65
   H+ + Phosphatidylserine (15-methyl-hexadecanoyl, iso-C17) → CO2 + Phosphatidylethanolamine (15-methyl-hexadecanoyl, iso-C17)  (cytosol)

48. isoheptadecanoyl-phosphatidic acid phosphatase, EC 3.1.3.4
   H2O + 1,2-diisoheptadecanoyl-sn-glycerol 3-phosphate (15-methyl-hexadecanoyl, iso-C17) → 1,2-Diisoheptadecanoyl-sn-glycerol + phosphate  (cytosol)

49. glycerol-3-phosphate cytidylyltransferase, EC 2.7.7.39
   CTP + Glycerol 3-phosphate + H+ → CDPglycerol + Diphosphate  (cytosol)

50. Glycerol-3-Phosphate Dehydrogenase (NAD), EC 1.1.1.94
   Glycerol 3-phosphate + NAD+ ⇌ Dihydroxyacetone phosphate + H+ + NADH  (cytosol)
   Genes: BN1186_RS07495

51. Alkaline Phosphatase, EC 3.1.3.1
   Dihydroxyacetone phosphate + H2O → glycerone + phosphate  (cytosol)
   Genes: BN1186_RS11065

52. glycerol-3-phosphate dehydrogenase (NADP), EC 1.1.1.94
   Glycerol 3-phosphate + NADP+ → Dihydroxyacetone phosphate + H+ + NADPH  (cytosol)
   Genes: BN1186_RS07495

53. Phosphatidylglycerol synthase (n-C12:0), EC 2.7.8.5
   CDP-1,2-didodecanoylglycerol + Glycerol 3-phosphate → CMP + H+ + Phosphatidylglycerophosphate (didodecanoyl, n-C12:0)  (cytosol)
   Genes: BN1186_RS13750 or BN1186_RS12435

54. Phosphatidylglycerol synthase (n-C14:1), EC 2.7.8.5
   CDP-1,2-ditetradec-7-enoylglycerol + Glycerol 3-phosphate → CMP + H+ + Phosphatidylglycerophosphate (ditetradec-7-enoyl, n-C14:1)  (cytosol)
   Genes: BN1186_RS12435 or BN1186_RS13750

55. Phosphatidylglycerol synthase (n-C16:0), EC 2.7.8.5
   CDP-1,2-dihexadecanoylglycerol + Glycerol 3-phosphate → CMP + H+ + Phosphatidylglycerophosphate (dihexadecanoyl, n-C16:0)  (cytosol)
   Genes: BN1186_RS13750 or BN1186_RS12435

56. Phosphatidylglycerol synthase (n-C16:1), EC 2.7.8.5
   CDP-1,2-dihexadec-9-enoylglycerol + Glycerol 3-phosphate → CMP + H+ + Phosphatidylglycerophosphate (dihexadec-9-enoyl, n-C16:1)  (cytosol)
   Genes: BN1186_RS13750 or BN1186_RS12435

57. Phosphatidylglycerol synthase (n-C18:1), EC 2.7.8.5
   CDP-1,2-dioctadec-11-enoylglycerol + Glycerol 3-phosphate → CMP + H+ + Phosphatidylglycerophosphate (dioctadec-11-enoyl, n-C18:1)  (cytosol)
   Genes: BN1186_RS13750 or BN1186_RS12435

58. anteisopentadecanoyl-CDPdiacylglycerolsn-glycerol-3-phosphate 3-phosphatidyltransferase, EC 2.7.8.5
   CDP-1,2-dianteisopentadecanoylglycerol (12-methyl-tetradecanoyl, anteiso-C15) + Glycerol 3-phosphate → CMP + H+ + Phosphatidylglycerophosphate (12-methyl-tetradecanoyl, anteiso-C15)  (cytosol)
   Genes: BN1186_RS13750 or BN1186_RS12435

59. isotetradecanoyl-CDPdiacylglycerolsn-glycerol-3-phosphate 3-phosphatidyltransferase, EC 2.7.8.5
   CDP-1,2-diisotetradecanoylglycerol (12-methyl-tridecanoyl, iso-C14) + Glycerol 3-phosphate → CMP + H+ + Phosphatidylglycerophosphate (12-methyltridecanoyl, iso-C14)  (cytosol)
   Genes: BN1186_RS13750 or BN1186_RS12435

60. isopentadecanoyl-CDPdiacylglycerolsn-glycerol-3-phosphate 3-phosphatidyltransferase, EC 2.7.8.5
   CDP-1,2-diisopentadecanoylglycerol (13-methyl-tetradecanoyl, iso-C15) + Glycerol 3-phosphate → CMP + H+ + Phosphatidylglycerophosphate (13-methyltetradecanoyl, iso-C15)  (cytosol)
   Genes: BN1186_RS13750 or BN1186_RS12435

61. isohexadecanoyl-CDPdiacylglycerolsn-glycerol-3-phosphate 3-phosphatidyltransferase, EC 2.7.8.5
   CDP-1,2-diisohexadecanoylglycerol (14-methyl-pentadecanoyl, iso-C16) + Glycerol 3-phosphate → CMP + H+ + Phosphatidylglycerophosphate (14-methylpentadecanoyl, iso-C16)  (cytosol)
   Genes: BN1186_RS12435 or BN1186_RS13750

62. Phosphatidylserine syntase (n-C18:0), EC 2.7.8.8
   CDP-1,2-dioctadecanoylglycerol + L-serine → CMP + H+ + phosphatidylserine (dioctadecanoyl, n-C18:0)  (cytosol)

63. Phosphatidylserine decarboxylase (n-C18:0), EC 4.1.1.65
   H+ + phosphatidylserine (dioctadecanoyl, n-C18:0) → CO2 + phosphatidylethanolamine (dioctadecanoyl, n-C18:0)  (cytosol)

64. palmitoyl-1-acylglycerol-3-phosphate O-acyltransferase, EC 2.3.1.51
   1-hexadecanoyl-sn-glycerol 3-phosphate + Palmitoyl-CoA (n-C16:0CoA) → CoA + 1,2-dihexadecanoyl-sn-glycerol 3-phosphate  (cytosol)
   Genes: BN1186_RS03825 or BN1186_RS13785 or BN1186_RS14285

65. CDP-diacylglycerol synthetase (n-C16:0), EC 2.7.7.41
   CTP + H+ + 1,2-dihexadecanoyl-sn-glycerol 3-phosphate → CDP-1,2-dihexadecanoylglycerol + Diphosphate  (cytosol)
   Genes: BN1186_RS11125

66. isotetradecanoyl-1-acylglycerol-3-phosphate O-acyltransferase, EC 2.3.1.51
   1-isotetradecanoyl-sn-glycerol 3-phosphate (12-methyl-tridecanoyl, iso-C14) + fa1coa,Iso-C14:0 CoA Isotetradecanoyl-CoA → CoA + H+ + 1,2-diisotetradecanoyl-sn-glycerol 3-phosphate (12-methyl-tridecanoyl, iso-C14)  (cytosol)
   Genes: BN1186_RS14285 or BN1186_RS13785 or BN1186_RS03825

67. isotetradecanoyl-phosphatidate cytidylyltransferase, EC 2.7.7.41
   CTP + H+ + 1,2-diisotetradecanoyl-sn-glycerol 3-phosphate (12-methyl-tridecanoyl, iso-C14) → CDP-1,2-diisotetradecanoylglycerol (12-methyl-tridecanoyl, iso-C14) + Diphosphate  (cytosol)
   Genes: BN1186_RS11125

68. isopentadecanoyl-1-acylglycerol-3-phosphate O-acyltransferase, EC 2.3.1.51
   1-isopentadecanoyl-sn-glycerol 3-phosphate (13-methyl-tetradecanoyl, iso-C15) + fa3coa,Iso-C15:0 CoA Isopentadecanoyl-CoA → CoA + H+ + 1,2-diisopentadecanoyl-sn-glycerol 3-phosphate (13-methyl-tetradecanoyl, iso-C15)  (cytosol)
   Genes: BN1186_RS13785 or BN1186_RS14285 or BN1186_RS03825

69. isopentadecanoyl-phosphatidate cytidylyltransferase, EC 2.7.7.41
   CTP + H+ + 1,2-diisopentadecanoyl-sn-glycerol 3-phosphate (13-methyl-tetradecanoyl, iso-C15) → CDP-1,2-diisopentadecanoylglycerol (13-methyl-tetradecanoyl, iso-C15) + Diphosphate  (cytosol)
   Genes: BN1186_RS11125

70. isohexadecanoyl-1-acylglycerol-3-phosphate O-acyltransferase, EC 2.3.1.51
   1-isohexadecanoyl-sn-glycerol 3-phosphate (14-methyl-pentadecanoyl, iso-C16) + fa6coa,Iso-C16:0 CoA Isohexadecanoyl-CoA → CoA + H+ + 1,2-diisohexadecanoyl-sn-glycerol 3-phosphate (14-methyl-pentadecanoyl, iso-C16)  (cytosol)
   Genes: BN1186_RS13785 or BN1186_RS14285 or BN1186_RS03825

71. isohexadecanoyl-phosphatidate cytidylyltransferase, EC 2.7.7.41
   CTP + H+ + 1,2-diisohexadecanoyl-sn-glycerol 3-phosphate (14-methyl-pentadecanoyl, iso-C16) → CDP-1,2-diisohexadecanoylglycerol (14-methyl-pentadecanoyl, iso-C16) + Diphosphate  (cytosol)
   Genes: BN1186_RS11125

72. anteisopentadecanoyl-1-acylglycerol-3-phosphate O-acyltransferase, EC 2.3.1.51
   1-anteisopentadecanoyl-sn-glycerol 3-phosphate (12-methyl-tetradecanoyl, anteiso-C15) + fa4coa,Anteiso-C15:0 CoA Anteisopentadecanoyl-CoA → CoA + H+ + 1,2-dianteisopentadecanoyl-sn-glycerol 3-phosphate (12-methyl-tetradecanoyl, anteiso-C15)  (cytosol)
   Genes: BN1186_RS03825 or BN1186_RS13785 or BN1186_RS14285

73. anteisopentadecanoyl-phosphatidate cytidylyltransferase, EC 2.7.7.41
   CTP + H+ + 1,2-dianteisopentadecanoyl-sn-glycerol 3-phosphate (12-methyl-tetradecanoyl, anteiso-C15) → CDP-1,2-dianteisopentadecanoylglycerol (12-methyl-tetradecanoyl, anteiso-C15) + Diphosphate  (cytosol)
   Genes: BN1186_RS11125

74. CDP-diacylglycerol synthetase (n-C12:0), EC 2.7.7.41
   CTP + H+ + 1,2-didodecanoyl-sn-glycerol 3-phosphate → CDP-1,2-didodecanoylglycerol + Diphosphate  (cytosol)
   Genes: BN1186_RS11125

75. 1-tetradecanoyl-sn-glycerol 3-phosphate O-acyltransferase (n-C14:0), EC 2.3.1.51
   1-tetradecanoyl-sn-glycerol 3-phosphate + Myristoyl-ACP (n-C14:0ACP) → acyl carrier protein + 1,2-ditetradecanoyl-sn-glycerol 3-phosphate  (cytosol)
   Genes: BN1186_RS03825 or BN1186_RS14285 or BN1186_RS13785

76. 1-tetradec-7-enoyl-sn-glycerol 3-phosphate O-acyltransferase (n-C14:1), EC 2.3.1.51
   1-tetradec-7-enoyl-sn-glycerol 3-phosphate + cis-tetradec-7-enoyl-[acyl-carrier protein] (n-C14:1) → acyl carrier protein + 1,2-ditetradec-7-enoyl-sn-glycerol 3-phosphate  (cytosol)
   Genes: BN1186_RS03825 or BN1186_RS14285 or BN1186_RS13785

77. CDP-diacylglycerol synthetase (n-C14:1), EC 2.7.7.41
   CTP + H+ + 1,2-ditetradec-7-enoyl-sn-glycerol 3-phosphate → CDP-1,2-ditetradec-7-enoylglycerol + Diphosphate  (cytosol)
   Genes: BN1186_RS11125

78. 1-hexadecanoyl-sn-glycerol 3-phosphate O-acyltransferase (n-C16:0), EC 2.3.1.51
   1-hexadecanoyl-sn-glycerol 3-phosphate + Palmitoyl-ACP (n-C16:0ACP) → acyl carrier protein + 1,2-dihexadecanoyl-sn-glycerol 3-phosphate  (cytosol)
   Genes: BN1186_RS03825 or BN1186_RS13785 or BN1186_RS14285

79. 1-hexadec-7-enoyl-sn-glycerol 3-phosphate O-acyltransferase (n-C16:1), EC 2.3.1.51
   1-hexadec-9-enoyl-sn-glycerol 3-phosphate + cis-hexadec-9-enoyl-[acyl-carrier protein] (n-C16:1) → acyl carrier protein + 1,2-dihexadec-9-enoyl-sn-glycerol 3-phosphate  (cytosol)
   Genes: BN1186_RS03825 or BN1186_RS14285 or BN1186_RS13785

80. CDP-diacylglycerol synthetase (n-C16:1), EC 2.7.7.41
   CTP + H+ + 1,2-dihexadec-9-enoyl-sn-glycerol 3-phosphate → CDP-1,2-dihexadec-9-enoylglycerol + Diphosphate  (cytosol)
   Genes: BN1186_RS11125

81. 1-octadecanoyl-sn-glycerol 3-phosphate O-acyltransferase (n-C18:0), EC 2.3.1.51
   1-octadecanoyl-sn-glycerol 3-phosphate + Octadecanoyl-ACP (n-C18:0ACP) → acyl carrier protein + 1,2-dioctadecanoyl-sn-glycerol 3-phosphate  (cytosol)
   Genes: BN1186_RS14285 or BN1186_RS13785 or BN1186_RS03825

82. 1-octadec-7-enoyl-sn-glycerol 3-phosphate O-acyltransferase (n-C18:1), EC 2.3.1.51
   1-octadec-11-enoyl-sn-glycerol 3-phosphate + cis-octadec-11-enoyl-[acyl-carrier protein] (n-C18:1) → acyl carrier protein + 1,2-dioctadec-11-enoyl-sn-glycerol 3-phosphate  (cytosol)
   Genes: BN1186_RS03825 or BN1186_RS13785 or BN1186_RS14285

83. CDP-diacylglycerol synthetase (n-C18:1), EC 2.7.7.41
   CTP + H+ + 1,2-dioctadec-11-enoyl-sn-glycerol 3-phosphate → CDP-1,2-dioctadec-11-enoylglycerol + Diphosphate  (cytosol)
   Genes: BN1186_RS11125

84. diacylglycerol kinase (n-C18:0), EC 2.7.1.107
   1,2-Diacyl-sn-glycerol (dioctadecanoyl, n-C18:0) + ATP → ADP + H+ + 1,2-dioctadecanoyl-sn-glycerol 3-phosphate  (cytosol)

85. Glycerophosphodiester Phosphodiesterase (Glycerophosphocholine), EC 3.1.4.2, 3.1.4.46
   sn-Glycero-3-phosphocholine + H2O → Choline + Glycerol 3-phosphate + H+  (cytosol)
   Genes: BN1186_RS08315 or BN1186_RS12265

86. Lysophospholipase L1 (2-acylglycerophosphotidate, n-C12:0), EC 3.1.1.5
   1-acyl-sn-glycerol 3-phosphate(2-) + H2O → laurate + Glycerol 3-phosphate + H+  (cytosol)
   Genes: BN1186_RS02105

87. Lysophospholipase L1 (2-acylglycerophosphotidate, n-C14:0), EC 3.1.1.5
   1-tetradecanoyl-sn-glycerol 3-phosphate + H2O → Glycerol 3-phosphate + H+ + tetradecanoate (n-C14:0)  (cytosol)
   Genes: BN1186_RS02105

88. Lysophospholipase L1 (2-acylglycerophosphotidate, n-C14:1), EC 3.1.1.5
   1-tetradec-7-enoyl-sn-glycerol 3-phosphate + H2O → Glycerol 3-phosphate + H+ + tetradecenoate (n-C14:1)  (cytosol)
   Genes: BN1186_RS02105

89. Lysophospholipase L1 (2-acylglycerophosphotidate, n-C16:0), EC 3.1.1.5
   1-hexadecanoyl-sn-glycerol 3-phosphate + H2O → Glycerol 3-phosphate + H+ + Hexadecanoate (n-C16:0)  (cytosol)
   Genes: BN1186_RS02105

90. Lysophospholipase L1 (2-acylglycerophosphotidate, n-C16:1), EC 3.1.1.5
   1-hexadec-9-enoyl-sn-glycerol 3-phosphate + H2O → Glycerol 3-phosphate + H+ + Hexadecenoate (n-C16:1)  (cytosol)
   Genes: BN1186_RS02105

91. Lysophospholipase L1 (2-acylglycerophosphotidate, n-C18:0), EC 3.1.1.5
   1-octadecanoyl-sn-glycerol 3-phosphate + H2O → Glycerol 3-phosphate + H+ + octadecanoate (n-C18:0)  (cytosol)
   Genes: BN1186_RS02105

92. Lysophospholipase L1 (2-acylglycerophosphotidate, n-C18:1), EC 3.1.1.5
   1-octadec-11-enoyl-sn-glycerol 3-phosphate + H2O → Glycerol 3-phosphate + H+ + octadecenoate (n-C18:1)  (cytosol)
   Genes: BN1186_RS02105

93. Lysophospholipase L1 (2-acylglycerophosphoethanolamine, n-C12:0), EC 3.1.1.5
   1-Acyl-sn-glycero-3-phosphoethanolamine (n-C12:0) + H2O → laurate + sn-Glycero-3-phosphoethanolamine + H+  (cytosol)
   Genes: BN1186_RS02105

94. Glycerophosphodiester phosphodiesterase (Glycerophosphoethanolamine), EC 3.1.4.46
   sn-Glycero-3-phosphoethanolamine + H2O → Ethanolamine + Glycerol 3-phosphate + H+  (cytosol)
   Genes: BN1186_RS08315 or BN1186_RS12265

95. Lysophospholipase L1 (2-acylglycerophosphoethanolamine, n-C14:0), EC 3.1.1.5
   1-Acyl-sn-glycero-3-phosphoethanolamine (n-C14:0) + H2O → sn-Glycero-3-phosphoethanolamine + H+ + tetradecanoate (n-C14:0)  (cytosol)
   Genes: BN1186_RS02105

96. Lysophospholipase L1 (2-acylglycerophosphoethanolamine, n-C14:1), EC 3.1.1.5
   1-Acyl-sn-glycero-3-phosphoethanolamine (n-C14:1) + H2O → sn-Glycero-3-phosphoethanolamine + H+ + tetradecenoate (n-C14:1)  (cytosol)
   Genes: BN1186_RS02105

97. Lysophospholipase L1 (2-acylglycerophosphoethanolamine, n-C16:0), EC 3.1.1.5
   1-Acyl-sn-glycero-3-phosphoethanolamine (n-C16:0) + H2O → sn-Glycero-3-phosphoethanolamine + H+ + Hexadecanoate (n-C16:0)  (cytosol)
   Genes: BN1186_RS02105

98. Lysophospholipase L1 (2-acylglycerophosphoethanolamine, n-C16:1), EC 3.1.1.5
   1-Acyl-sn-glycero-3-phosphoethanolamine (n-C16:1) + H2O → sn-Glycero-3-phosphoethanolamine + H+ + Hexadecenoate (n-C16:1)  (cytosol)
   Genes: BN1186_RS02105

99. Lysophospholipase L1 (2-acylglycerophosphoethanolamine, n-C18:0), EC 3.1.1.5
   1-Acyl-sn-glycero-3-phosphoethanolamine (n-C18:0) + H2O → sn-Glycero-3-phosphoethanolamine + H+ + octadecanoate (n-C18:0)  (cytosol)
   Genes: BN1186_RS02105

100. Lysophospholipase L1 (2-acylglycerophosphoethanolamine, n-C18:1), EC 3.1.1.5
   1-Acyl-sn-glycero-3-phosphoethanolamine (n-C18:1) + H2O → sn-Glycero-3-phosphoethanolamine + H+ + octadecenoate (n-C18:1)  (cytosol)
   Genes: BN1186_RS02105

101. Lysophospholipase L1 (2-acylglycerophosphoglycerol, n-C12:0), EC 3.1.1.5
   1-Acyl-sn-glycero-3-phosphoglycerol (n-C12:0) + H2O → laurate + Glycerophosphoglycerol + H+  (cytosol)
   Genes: BN1186_RS02105

102. Glycerophosphodiester phosphodiesterase (Glycerophosphoglycerol), EC 3.1.4.46
   Glycerophosphoglycerol + H2O → Glycerol 3-phosphate + Glycerol + H+  (cytosol)
   Genes: BN1186_RS12265 or BN1186_RS08315

103. Lysophospholipase L1 (2-acylglycerophosphoglycerol, n-C14:0), EC 3.1.1.5
   1-Acyl-sn-glycero-3-phosphoglycerol (n-C14:0) + H2O → Glycerophosphoglycerol + H+ + tetradecanoate (n-C14:0)  (cytosol)
   Genes: BN1186_RS02105

104. Lysophospholipase L1 (2-acylglycerophosphoglycerol, n-C14:1), EC 3.1.1.5
   1-Acyl-sn-glycero-3-phosphoglycerol (n-C14:1) + H2O → Glycerophosphoglycerol + H+ + tetradecenoate (n-C14:1)  (cytosol)
   Genes: BN1186_RS02105

105. Lysophospholipase L1 (2-acylglycerophosphoglycerol, n-C16:0), EC 3.1.1.5
   1-Acyl-sn-glycero-3-phosphoglycerol (n-C16:0) + H2O → Glycerophosphoglycerol + H+ + Hexadecanoate (n-C16:0)  (cytosol)
   Genes: BN1186_RS02105

106. Lysophospholipase L1 (2-acylglycerophosphoglycerol, n-C16:1), EC 3.1.1.5
   1-Acyl-sn-glycero-3-phosphoglycerol (n-C16:1) + H2O → Glycerophosphoglycerol + H+ + Hexadecenoate (n-C16:1)  (cytosol)
   Genes: BN1186_RS02105

107. Lysophospholipase L1 (2-acylglycerophosphoglycerol, n-C18:0), EC 3.1.1.5
   1-Acyl-sn-glycero-3-phosphoglycerol (n-C18:0) + H2O → Glycerophosphoglycerol + H+ + octadecanoate (n-C18:0)  (cytosol)
   Genes: BN1186_RS02105

108. Lysophospholipase L1 (2-acylglycerophosphoglycerol, n-C18:1), EC 3.1.1.5
   1-Acyl-sn-glycero-3-phosphoglycerol (n-C18:1) + H2O → Glycerophosphoglycerol + H+ + octadecenoate (n-C18:1)  (cytosol)
   Genes: BN1186_RS02105

109. Lysophospholipase L2 (2-acylglycerophosphotidate, n-C12:0), EC 3.1.1.5
   2-dodecanoyl-sn-glycerol 3-phosphate + H2O → laurate + Glycerol 3-phosphate + 2 H+  (cytosol)
   Genes: BN1186_RS02105

110. Lysophospholipase L2 (2-acylglycerophosphotidate, n-C14:0), EC 3.1.1.5
   2-tetradecanoyl-sn-glycerol 3-phosphate + H2O → Glycerol 3-phosphate + 2 H+ + tetradecanoate (n-C14:0)  (cytosol)
   Genes: BN1186_RS02105

111. Lysophospholipase L2 (2-acylglycerophosphotidate, n-C14:1), EC 3.1.1.5
   2-tetradec-7-enoyl-sn-glycerol 3-phosphate + H2O → Glycerol 3-phosphate + 2 H+ + tetradecenoate (n-C14:1)  (cytosol)
   Genes: BN1186_RS02105

112. Lysophospholipase L2 (2-acylglycerophosphotidate, n-C16:0), EC 3.1.1.5
   2-hexadecanoyl-sn-glycerol 3-phosphate + H2O → Glycerol 3-phosphate + 2 H+ + Hexadecanoate (n-C16:0)  (cytosol)
   Genes: BN1186_RS02105

113. Lysophospholipase L2 (2-acylglycerophosphotidate, n-C16:1), EC 3.1.1.5
   2-hexadec-9-enoyl-sn-glycerol 3-phosphate + H2O → Glycerol 3-phosphate + 2 H+ + Hexadecenoate (n-C16:1)  (cytosol)
   Genes: BN1186_RS02105

114. Lysophospholipase L2 (2-acylglycerophosphotidate, n-C18:0), EC 3.1.1.5
   2-octadecanoyl-sn-glycerol 3-phosphate + H2O → Glycerol 3-phosphate + 2 H+ + octadecanoate (n-C18:0)  (cytosol)
   Genes: BN1186_RS02105

115. Lysophospholipase L2 (2-acylglycerophosphotidate, n-C18:1), EC 3.1.1.5
   2-octadec-11-enoyl-sn-glycerol 3-phosphate + H2O → Glycerol 3-phosphate + 2 H+ + octadecenoate (n-C18:1)  (cytosol)
   Genes: BN1186_RS02105

116. Lysophospholipase L2 (2-acylglycerophosphoethanolamine, n-C12:0), EC 3.1.1.5
   2-Acyl-sn-glycero-3-phosphoethanolamine (n-C12:0) + H2O → laurate + sn-Glycero-3-phosphoethanolamine + H+  (cytosol)
   Genes: BN1186_RS02105

117. Lysophospholipase L2 (2-acylglycerophosphoethanolamine, n-C14:0), EC 3.1.1.5
   2-Acyl-sn-glycero-3-phosphoethanolamine (n-C14:0) + H2O → sn-Glycero-3-phosphoethanolamine + H+ + tetradecanoate (n-C14:0)  (cytosol)
   Genes: BN1186_RS02105

118. Lysophospholipase L2 (2-acylglycerophosphoethanolamine, n-C14:1), EC 3.1.1.5
   2-Acyl-sn-glycero-3-phosphoethanolamine (n-C14:1) + H2O → sn-Glycero-3-phosphoethanolamine + H+ + tetradecenoate (n-C14:1)  (cytosol)
   Genes: BN1186_RS02105

119. Lysophospholipase L2 (2-acylglycerophosphoethanolamine, n-C16:0), EC 3.1.1.5
   2-Acyl-sn-glycero-3-phosphoethanolamine (n-C16:0) + H2O → sn-Glycero-3-phosphoethanolamine + H+ + Hexadecanoate (n-C16:0)  (cytosol)
   Genes: BN1186_RS02105

120. Lysophospholipase L2 (2-acylglycerophosphoethanolamine, n-C16:1), EC 3.1.1.5
   2-Acyl-sn-glycero-3-phosphoethanolamine (n-C16:1) + H2O → sn-Glycero-3-phosphoethanolamine + H+ + Hexadecenoate (n-C16:1)  (cytosol)
   Genes: BN1186_RS02105

121. Lysophospholipase L2 (2-acylglycerophosphoethanolamine, n-C18:0), EC 3.1.1.5
   2-Acyl-sn-glycero-3-phosphoethanolamine (n-C18:0) + H2O → sn-Glycero-3-phosphoethanolamine + H+ + octadecanoate (n-C18:0)  (cytosol)
   Genes: BN1186_RS02105

122. Lysophospholipase L2 (2-acylglycerophosphoethanolamine, n-C18:1), EC 3.1.1.5
   2-Acyl-sn-glycero-3-phosphoethanolamine (n-C18:1) + H2O → sn-Glycero-3-phosphoethanolamine + H+ + octadecenoate (n-C18:1)  (cytosol)
   Genes: BN1186_RS02105

123. Lysophospholipase L2 (2-acylglycerophosphoglycerol, n-C12:0), EC 3.1.1.5
   2-Acyl-sn-glycero-3-phosphoglycerol (n-C12:0) + H2O → laurate + Glycerophosphoglycerol + H+  (cytosol)
   Genes: BN1186_RS02105

124. Lysophospholipase L2 (2-acylglycerophosphoglycerol, n-C14:0), EC 3.1.1.5
   2-Acyl-sn-glycero-3-phosphoglycerol (n-C14:0) + H2O → Glycerophosphoglycerol + H+ + tetradecanoate (n-C14:0)  (cytosol)
   Genes: BN1186_RS02105

125. Lysophospholipase L2 (2-acylglycerophosphoglycerol, n-C14:1), EC 3.1.1.5
   2-Acyl-sn-glycero-3-phosphoglycerol (n-C14:1) + H2O → Glycerophosphoglycerol + H+ + tetradecenoate (n-C14:1)  (cytosol)
   Genes: BN1186_RS02105

126. Lysophospholipase L2 (2-acylglycerophosphoglycerol, n-C16:0), EC 3.1.1.5
   2-Acyl-sn-glycero-3-phosphoglycerol (n-C16:0) + H2O → Glycerophosphoglycerol + H+ + Hexadecanoate (n-C16:0)  (cytosol)
   Genes: BN1186_RS02105

127. Lysophospholipase L2 (2-acylglycerophosphoglycerol, n-C16:1), EC 3.1.1.5
   2-Acyl-sn-glycero-3-phosphoglycerol (n-C16:1) + H2O → Glycerophosphoglycerol + H+ + Hexadecenoate (n-C16:1)  (cytosol)
   Genes: BN1186_RS02105

128. Lysophospholipase L2 (2-acylglycerophosphoglycerol, n-C18:0), EC 3.1.1.5
   2-Acyl-sn-glycero-3-phosphoglycerol (n-C18:0) + H2O → Glycerophosphoglycerol + H+ + octadecanoate (n-C18:0)  (cytosol)
   Genes: BN1186_RS02105

129. Lysophospholipase L2 (2-acylglycerophosphoglycerol, n-C18:1), EC 3.1.1.5
   2-Acyl-sn-glycero-3-phosphoglycerol (n-C18:1) + H2O → Glycerophosphoglycerol + H+ + octadecenoate (n-C18:1)  (cytosol)
   Genes: BN1186_RS02105

Genes: BN1186_RS12975, BN1186_RS03825, BN1186_RS14285, BN1186_RS13785, BN1186_RS11065, BN1186_RS04760, BN1186_RS04135, BN1186_RS11125, BN1186_RS07495, BN1186_RS15080, BN1186_RS08315, BN1186_RS12265, BN1186_RS02105, BN1186_RS13750, BN1186_RS12435

Subsystem: Glycerophospholipid metabolism